Pathway: Pentose phosphate pathway - Flagellimonas oceani
KEGG pathway mut00030
Organism: Flagellimonas oceani (Prokaryotes > Bacteria > Bacteroidota > Flagellimonas)
Projected from a reference pathway through KEGG orthologs, so not all of it need apply to this organism.
Class: Metabolism > Carbohydrate metabolism

## Pentose phosphate pathway (Pentose phosphate cycle) (module M00004, complete in this genome)
1) beta-D-Glucose 6-phosphate => D-Glucono-1,5-lactone 6-phosphate. beta-D-Glucose 6-phosphate + NADP+ <=> D-Glucono-1,5-lactone 6-phosphate + NADPH + H+ (R02736, EC 1.1.1.363, 1.1.1.49). Catalysed by glucose-6-phosphate 1-dehydrogenase: zwf (GVT53_09190). Alternatively: beta-D-Glucose 6-phosphate + NAD+ <=> D-Glucono-1,5-lactone 6-phosphate + NADH + H+ (R10907, EC 1.1.1.363). Catalysed by glucose-6-phosphate 1-dehydrogenase: zwf.
2) D-Glucono-1,5-lactone 6-phosphate => 6-Phospho-D-gluconate. D-Glucono-1,5-lactone 6-phosphate + H2O <=> 6-Phospho-D-gluconate (R02035, EC 3.1.1.31). Catalysed by 6-phosphogluconolactonase: pgl (GVT53_09185); 6-phosphogluconolactonase: GVT53_18125.
3) 6-Phospho-D-gluconate => D-Ribulose 5-phosphate. 6-Phospho-D-gluconate + NADP+ <=> D-Ribulose 5-phosphate + CO2 + NADPH + H+ (R01528, EC 1.1.1.44). Catalysed by 6-phosphogluconate dehydrogenase: gndA (GVT53_09195). Alternatively: 6-Phospho-D-gluconate + NAD+ <=> D-Ribulose 5-phosphate + CO2 + NADH + H+ (R10221, EC 1.1.1.343). Catalysed by 6-phosphogluconate dehydrogenase: gndA.
4) D-Ribulose 5-phosphate <=> D-Xylulose 5-phosphate (R01529, EC 5.1.3.1). Catalysed by ribulose-phosphate 3-epimerase: GVT53_01010.
5) From the product of step 3: D-Ribulose 5-phosphate <=> D-Ribose 5-phosphate. D-Ribose 5-phosphate <=> D-Ribulose 5-phosphate (R01056, EC 5.3.1.6). Catalysed by ribose 5-phosphate isomerase A: rpiA (GVT53_04270); ribose 5-phosphate isomerase B: rpiB (GVT53_17225).
6) D-Ribose 5-phosphate + D-Xylulose 5-phosphate <=> Sedoheptulose 7-phosphate + D-Glyceraldehyde 3-phosphate. Sedoheptulose 7-phosphate + D-Glyceraldehyde 3-phosphate <=> D-Ribose 5-phosphate + D-Xylulose 5-phosphate (R01641, EC 2.2.1.1). Catalysed by transketolase: GVT53_03005, GVT53_03010, tkt (GVT53_19325).
7) Sedoheptulose 7-phosphate + D-Glyceraldehyde 3-phosphate <=> D-Erythrose 4-phosphate + D-Fructose 6-phosphate (R08575, EC 2.2.1.2). Catalysed by transaldolase: fsa (GVT53_08515), tal (GVT53_19330).
8) D-Erythrose 4-phosphate + D-Xylulose 5-phosphate <=> D-Fructose 6-phosphate + D-Glyceraldehyde 3-phosphate. D-Fructose 6-phosphate + D-Glyceraldehyde 3-phosphate <=> D-Erythrose 4-phosphate + D-Xylulose 5-phosphate (R01067, EC 2.2.1.1). Catalysed by transketolase: GVT53_03005, GVT53_03010, tkt.
9) D-Fructose 6-phosphate <=> alpha-D-Glucose 6-phosphate. alpha-D-Glucose 6-phosphate <=> D-Fructose 6-phosphate (R13199, EC 5.3.1.9). Catalysed by glucose-6-phosphate isomerase: pgi (GVT53_15935).
10) alpha-D-Glucose 6-phosphate <=> beta-D-Glucose 6-phosphate (R02739, EC 5.3.1.9). Catalysed by glucose-6-phosphate isomerase: pgi.

## Formaldehyde assimilation, ribulose monophosphate pathway (module M00345, partly present)
1) D-Ribulose 5-phosphate + Formaldehyde <=> D-arabino-Hex-3-ulose 6-phosphate. Reaction R05338. No gene is listed for this step.
2) D-arabino-Hex-3-ulose 6-phosphate <=> D-Fructose 6-phosphate. Reaction R05339. No gene is listed for this step.
3) D-Fructose 6-phosphate => D-Fructose 1,6-bisphosphate. ATP + D-Fructose 6-phosphate <=> ADP + D-Fructose 1,6-bisphosphate (R00756, EC 2.7.1.11). Catalysed by 6-phosphofructokinase 1: pfkA (GVT53_05610), GVT53_06140, GVT53_12360, GVT53_20370.
4) D-Fructose 1,6-bisphosphate <=> D-Glyceraldehyde 3-phosphate. D-Fructose 1,6-bisphosphate <=> Glycerone phosphate + D-Glyceraldehyde 3-phosphate (R01068, EC 4.1.2.13). Catalysed by fructose-bisphosphate aldolase, class II: fbaA (GVT53_01055), GVT53_10565; fructose-bisphosphate aldolase, class I: GVT53_06150, GVT53_12325.

## Further reactions
* 2-Dehydro-3-deoxy-6-phospho-D-gluconate <=> D-Glyceraldehyde 3-phosphate + Pyruvate (R05605, EC 4.1.2.14). Catalysed by 2-dehydro-3-deoxyphosphogluconate aldolase / (4S)-4-hydroxy-2-oxoglutarate aldolase: GVT53_05445, GVT53_14085.
* D-Ribose 5-phosphate <=> 5-Phospho-alpha-D-ribose 1-diphosphate. ATP + D-Ribose 5-phosphate <=> AMP + 5-Phospho-alpha-D-ribose 1-diphosphate (R01049, EC 2.7.6.1). Catalysed by ribose-phosphate pyrophosphokinase: GVT53_06105, GVT53_19100.
* 2-Dehydro-3-deoxy-D-gluconate => 2-Dehydro-3-deoxy-6-phospho-D-gluconate. ATP + 2-Dehydro-3-deoxy-D-gluconate <=> ADP + 2-Dehydro-3-deoxy-6-phospho-D-gluconate (R01541, EC 2.7.1.45). Catalysed by 2-dehydro-3-deoxygluconokinase: GVT53_05440, GVT53_14125.
* D-Glyceraldehyde 3-phosphate => 3-Phospho-D-glycerate. D-Glyceraldehyde 3-phosphate + NADP+ + H2O <=> 3-Phospho-D-glycerate + NADPH + H+ (R01058, EC 1.2.1.9). Catalysed by glyceraldehyde-3-phosphate dehydrogenase (NADP+): GVT53_08145.
* D-Fructose 1,6-bisphosphate => D-Fructose 6-phosphate. D-Fructose 1,6-bisphosphate + H2O <=> D-Fructose 6-phosphate + Orthophosphate (R00762, EC 3.1.3.11). Catalysed by fructose-1,6-bisphosphatase I: fbp (GVT53_18990).
* alpha-D-Glucose 6-phosphate <=> beta-D-Fructose 6-phosphate (R02740, EC 5.3.1.9). Catalysed by glucose-6-phosphate isomerase: pgi.
* D-Gluconic acid => 6-Phospho-D-gluconate. ATP + D-Gluconic acid <=> ADP + 6-Phospho-D-gluconate (R01737, EC 2.7.1.12). Catalysed by gluconokinase: GVT53_08690.
* D-Glucono-1,5-lactone => D-Gluconic acid. D-Glucono-1,5-lactone + H2O <=> D-Gluconic acid (R01519, EC 3.1.1.17). Catalysed by gluconolactonase: GVT53_07990, GVT53_12970.
* alpha-D-Ribose 1-phosphate <=> D-Ribose 5-phosphate (R01057, EC 5.4.2.2). Catalysed by phosphoglucomutase: GVT53_09360, GVT53_12415.
* 2-Deoxy-D-ribose 5-phosphate <=> D-Glyceraldehyde 3-phosphate. 2-Deoxy-D-ribose 5-phosphate <=> D-Glyceraldehyde 3-phosphate + Acetaldehyde (R01066, EC 4.1.2.4). Catalysed by deoxyribose-phosphate aldolase: deoC (GVT53_02090).
* D-Glucose => D-Glucono-1,5-lactone. D-Glucose + Ubiquinone <=> D-Glucono-1,5-lactone + Ubiquinol (R06620, EC 1.1.5.2). Catalysed by quinoprotein glucose dehydrogenase: GVT53_12980, GVT53_15805.

## Modules complete in this genome
* Pentose phosphate pathway (Pentose phosphate cycle) (M00004)
* PRPP biosynthesis, ribose-5P => PRPP (M00005)
* Pentose phosphate pathway, oxidative phase, glucose-6P => ribulose-5P (M00006)
* Pentose phosphate pathway, non-oxidative phase, fructose-6P => ribose-5P (M00007)
